Amino acid metabolism > shikimate group amino acid biosynthesis > phenylalanine and tyrosine > arogenate dehydratase (ADT)
Zea mays, MapMan bin assignment (MapMan store resource 537)

Identifier: 4.5.2.4
Parent bin: Amino acid metabolism > shikimate group amino acid biosynthesis > phenylalanine and tyrosine

Genes assigned to this bin (9):
- LOC100193934 (Arogenate dehydratase/prephenate dehydratase 6 chloroplastic)
- LOC100273734 (uncharacterized LOC100273734)
- LOC100273905 (uncharacterized LOC100273905)
- LOC100279620 (Arogenate dehydratase/prephenate dehydratase 6 chloroplastic)
- LOC100281744 (uncharacterized LOC100281744)
- LOC100285822 (P-protein)
- LOC100382589 (uncharacterized LOC100382589)
- Zm00001d005351
- Zm00001d047072
